A KEGG organism pathway
Organism: Lysinibacillus capsici (Prokaryotes > Bacteria > Bacilli > Lysinibacillus)
Derived from the reference map by orthology, which does not show that the pathway is active here.

Reactions
5-Oxoproline => L-Glutamate. ATP + 5-Oxoproline + 2 H2O <=> ADP + Orthophosphate + L-Glutamate (R00251, EC 3.5.2.9). Catalysed by 5-oxoprolinase (ATP-hydrolysing) subunit A: ICJ70_16630.
Glutathione => Glutathione disulfide. Hydrogen peroxide + 2 Glutathione <=> Glutathione disulfide + 2 H2O (R00274, EC 1.11.1.9). Catalysed by glutathione peroxidase: ICJ70_02695, ICJ70_23570.
Cys-Gly => Glycine + L-Cysteine. Cys-Gly + H2O <=> L-Cysteine + Glycine (R00899, EC 3.4.11.1, 3.4.13.-). Catalysed by leucyl aminopeptidase: ICJ70_05900; dipeptidase D: ICJ70_07685.
R-S-Cysteinylglycine => S-Substituted L-cysteine + Glycine. R-S-Cysteinylglycine + H2O <=> S-Substituted L-cysteine + Glycine (R04951, EC 3.4.11.1, 3.4.13.-). Catalysed by leucyl aminopeptidase: ICJ70_05900; dipeptidase D: ICJ70_07685.
NADP+ => NADPH. Isocitrate + NADP+ <=> 2-Oxoglutarate + CO2 + NADPH + H+ (R00267, EC 1.1.1.42). Catalysed by isocitrate dehydrogenase: icd (ICJ70_07060).
NADP+ => NADPH. 6-Phospho-D-gluconate + NADP+ <=> D-Ribulose 5-phosphate + CO2 + NADPH + H+ (R01528, EC 1.1.1.44). Catalysed by 6-phosphogluconate dehydrogenase: gnd (ICJ70_00695).

This pathway is Glutathione metabolism - Lysinibacillus capsici.
KEGG pathway lcap00480
Class: Metabolism > Metabolism of other amino acids
